EMBL GEMs Sphingomonas melonis TY: Transport, Inner Membrane
Organism: Sphingomonas melonis TY
118 reactions and 25 genes.
The model file names no subsystems; reactions are grouped by the subsystem or pathway that their identifiers have in BiGG, VMH, KEGG or MetaCyc, so a group may be only a fragment of its pathway.

1. 2-Acyl-sn-glycero-3-phosphatidate (n-C12:0) transporter via facilitated diffusion (periplasm) (2AGPA120tipp)
   2-dodecanoyl-sn-glycerol 3-phosphate [periplasm] → 2-dodecanoyl-sn-glycerol 3-phosphate [cytosol]

2. 2-Acyl-sn-glycero-3-phosphatidate (n-C14:0) transporter via facilitated diffusion (periplasm) (2AGPA140tipp)
   2-tetradecanoyl-sn-glycerol 3-phosphate [periplasm] → 2-tetradecanoyl-sn-glycerol 3-phosphate [cytosol]

3. 2-Acyl-sn-glycero-3-phosphatidate (n-C14:1) transporter via facilitated diffusion (periplasm) (2AGPA141tipp)
   2-tetradec-7-enoyl-sn-glycerol 3-phosphate [periplasm] → 2-tetradec-7-enoyl-sn-glycerol 3-phosphate [cytosol]

4. 2-Acyl-sn-glycero-3-phosphatidate (n-C16:0) transporter via facilitated diffusion (periplasm) (2AGPA160tipp)
   2-hexadecanoyl-sn-glycerol 3-phosphate [periplasm] → 2-hexadecanoyl-sn-glycerol 3-phosphate [cytosol]

5. 2-Acyl-sn-glycero-3-phosphatidate (n-C16:1) transporter via facilitated diffusion (periplasm) (2AGPA161tipp)
   2-hexadec-9-enoyl-sn-glycerol 3-phosphate [periplasm] → 2-hexadec-9-enoyl-sn-glycerol 3-phosphate [cytosol]

6. 2-Acyl-sn-glycero-3-phosphatidate (n-C18:0) transporter via facilitated diffusion (periplasm) (2AGPA180tipp)
   2-octadecanoyl-sn-glycerol 3-phosphate [periplasm] → 2-octadecanoyl-sn-glycerol 3-phosphate [cytosol]

7. 2-Acyl-sn-glycero-3-phosphatidate (n-C18:1) transporter via facilitated diffusion (periplasm) (2AGPA181tipp)
   2-octadec-11-enoyl-sn-glycerol 3-phosphate [periplasm] → 2-octadec-11-enoyl-sn-glycerol 3-phosphate [cytosol]

8. 2-Acyl-sn-glycero-3-phosphoethanolamine (n-C12:0) transporter via facilitated diffusion (periplasm) (2AGPE120tipp)
   2-Acyl-sn-glycero-3-phosphoethanolamine (n-C12:0) [periplasm] → 2-Acyl-sn-glycero-3-phosphoethanolamine (n-C12:0) [cytosol]

9. 2-Acyl-sn-glycero-3-phosphoethanolamine (n-C14:0) transporter via facilitated diffusion (periplasm) (2AGPE140tipp)
   2-Acyl-sn-glycero-3-phosphoethanolamine (n-C14:0) [periplasm] → 2-Acyl-sn-glycero-3-phosphoethanolamine (n-C14:0) [cytosol]

10. 2-Acyl-sn-glycero-3-phosphoethanolamine (n-C14:1) transporter via facilitated diffusion (periplasm) (2AGPE141tipp)
   2-Acyl-sn-glycero-3-phosphoethanolamine (n-C14:1) [periplasm] → 2-Acyl-sn-glycero-3-phosphoethanolamine (n-C14:1) [cytosol]

11. 2-Acyl-sn-glycero-3-phosphoethanolamine (n-C16:0) transporter via facilitated diffusion (periplasm) (2AGPE160tipp)
   2-Acyl-sn-glycero-3-phosphoethanolamine (n-C16:0) [periplasm] → 2-Acyl-sn-glycero-3-phosphoethanolamine (n-C16:0) [cytosol]

12. 2-Acyl-sn-glycero-3-phosphoethanolamine (n-C16:1) transporter via facilitated diffusion (periplasm) (2AGPE161tipp)
   2-Acyl-sn-glycero-3-phosphoethanolamine (n-C16:1) [periplasm] → 2-Acyl-sn-glycero-3-phosphoethanolamine (n-C16:1) [cytosol]

13. 2-Acyl-sn-glycero-3-phosphoethanolamine (n-C18:0) transporter via facilitated diffusion (periplasm) (2AGPE180tipp)
   2-Acyl-sn-glycero-3-phosphoethanolamine (n-C18:0) [periplasm] → 2-Acyl-sn-glycero-3-phosphoethanolamine (n-C18:0) [cytosol]

14. 2-Acyl-sn-glycero-3-phosphoethanolamine (n-C18:1) transporter via facilitated diffusion (periplasm) (2AGPE181tipp)
   2-Acyl-sn-glycero-3-phosphoethanolamine (n-C18:1) [periplasm] → 2-Acyl-sn-glycero-3-phosphoethanolamine (n-C18:1) [cytosol]

15. 2-Acyl-sn-glycero-3-phosphoglycerol (n-C12:0) transporter via facilitated diffusion (periplasm) (2AGPG120tipp)
   2-Acyl-sn-glycero-3-phosphoglycerol (n-C12:0) [periplasm] → 2-Acyl-sn-glycero-3-phosphoglycerol (n-C12:0) [cytosol]

16. 2-Acyl-sn-glycero-3-phosphoglycerol (n-C14:0) transporter via facilitated diffusion (periplasm) (2AGPG140tipp)
   2-Acyl-sn-glycero-3-phosphoglycerol (n-C14:0) [periplasm] → 2-Acyl-sn-glycero-3-phosphoglycerol (n-C14:0) [cytosol]

17. 2-Acyl-sn-glycero-3-phosphoglycerol (n-C14:1) transporter via facilitated diffusion (periplasm) (2AGPG141tipp)
   2-Acyl-sn-glycero-3-phosphoglycerol (n-C14:1) [periplasm] → 2-Acyl-sn-glycero-3-phosphoglycerol (n-C14:1) [cytosol]

18. 2-Acyl-sn-glycero-3-phosphoglycerol (n-C16:0) transporter via facilitated diffusion (periplasm) (2AGPG160tipp)
   2-Acyl-sn-glycero-3-phosphoglycerol (n-C16:0) [periplasm] → 2-Acyl-sn-glycero-3-phosphoglycerol (n-C16:0) [cytosol]

19. 2-Acyl-sn-glycero-3-phosphoglycerol (n-C16:1) transporter via facilitated diffusion (periplasm) (2AGPG161tipp)
   2-Acyl-sn-glycero-3-phosphoglycerol (n-C16:1) [periplasm] → 2-Acyl-sn-glycero-3-phosphoglycerol (n-C16:1) [cytosol]

20. 2-Acyl-sn-glycero-3-phosphoglycerol (n-C18:0) transporter via facilitated diffusion (periplasm) (2AGPG180tipp)
   2-Acyl-sn-glycero-3-phosphoglycerol (n-C18:0) [periplasm] → 2-Acyl-sn-glycero-3-phosphoglycerol (n-C18:0) [cytosol]

21. 2-Acyl-sn-glycero-3-phosphoglycerol (n-C18:1) transporter via facilitated diffusion (periplasm) (2AGPG181tipp)
   2-Acyl-sn-glycero-3-phosphoglycerol (n-C18:1) [periplasm] → 2-Acyl-sn-glycero-3-phosphoglycerol (n-C18:1) [cytosol]

22. D Glycerate 2 phosphate phosphate antiporter periplasm (2PGt6pp)
   Phosphate [cytosol] + D-Glycerate 2-phosphate [periplasm] → D-Glycerate 2-phosphate [cytosol] + Phosphate [periplasm]

23. 3 Phospho D glycerate phosphate antiporter periplasm (3PGt6pp)
   Phosphate [cytosol] + 3-Phospho-D-glycerate [periplasm] → 3-Phospho-D-glycerate [cytosol] + Phosphate [periplasm]

24. 4 hydroxyphenylacetate transport in via proton symport periplasm (4HOXPACt2pp)
   H+ [periplasm] + 4-Hydroxyphenylacetate [periplasm] → H+ [cytosol] + 4-Hydroxyphenylacetate [cytosol]
   Genes: WP_020486424.1

25. 4-hydroxy-L-threonine transport (4HTHRtrpp)
   H+ [periplasm] + 4-Hydroxy-L-threonine [periplasm] ⇌ 4-Hydroxy-L-threonine [cytosol] + H+ [cytosol]

26. Cisaconitate transport periplasm (ACONCtupp)
   Cis-Aconitate [periplasm] → Cis-Aconitate [cytosol]

27. Acetate reversible transport via proton symport (periplasm) (ACt2rpp)
   Acetate [periplasm] + H+ [periplasm] ⇌ Acetate [cytosol] + H+ [cytosol]
   Genes: WP_017979664.1

28. Na+/Acetate symport (periplasm) (ACt4pp)
   Acetate [periplasm] + Sodium [periplasm] ⇌ Acetate [cytosol] + Sodium [cytosol]
   Genes: WP_017977395.1

29. Arsenite efflux via ATP hydrolysis (periplasm) (ASO3t8pp), EC 3.6.3.16
   Arsenite [cytosol] + ATP [cytosol] + H2O [cytosol] → ADP [cytosol] + H+ [cytosol] + Phosphate [cytosol] + Arsenite [periplasm]
   Genes: WP_017979449.1

30. Arsenate reversible transport via symport (periplasm) (ASO4rt2rpp)
   H+ [periplasm] + Arsenate [periplasm] ⇌ Arsenate [cytosol] + H+ [cytosol]
   Genes: WP_017978122.1

31. Aspartate transport via proton symport (2 H) (periplasm) (ASPt2_2pp)
   L-Aspartate [periplasm] + 2 H+ [periplasm] → L-Aspartate [cytosol] + 2 H+ [cytosol]
   Genes: WP_017979664.1

32. L-aspartate transport in via proton symport (periplasm) (ASPt2pp)
   L-Aspartate [periplasm] + H+ [periplasm] → L-Aspartate [cytosol] + H+ [cytosol]
   Genes: WP_062126785.1

33. Benzyl alcohol transport in via proton symport (periplasm) (BZALCt2pp)
   H+ [periplasm] + Benzyl alcohol [periplasm] → H+ [cytosol] + Benzyl alcohol [cytosol]

34. Benzoate transport in via proton symport (periplasm) (BZt1pp)
   H+ [periplasm] + Benzoate [periplasm] → H+ [cytosol] + Benzoate [cytosol]
   Genes: WP_017979664.1

35. Catechol transport via diffusion   periplasm (CATECHOLtpp)
   Catechol [periplasm] ⇌ Catechol [cytosol]

36. L-Cysteinylglycine (Cys-Gly) transport via ABC system (periplasm) (CGLYabcpp)
   ATP [cytosol] + H2O [cytosol] + Cys-Gly [periplasm] → ADP [cytosol] + Cys-Gly [cytosol] + H+ [cytosol] + Phosphate [cytosol]

37. CO2 transporter via diffusion (periplasm) (CO2tpp)
   CO2 [periplasm] ⇌ CO2 [cytosol]
   Genes: none (spontaneous)

38. Dihydroxyacetone transport via facilitated diffusion (periplasm) (DHAtpp)
   Dihydroxyacetone [periplasm] ⇌ Dihydroxyacetone [cytosol]

39. D-lactate transport via proton symport (periplasm) (D_LACt2pp)
   H+ [periplasm] + D-Lactate [periplasm] ⇌ H+ [cytosol] + D-Lactate [cytosol]
   Genes: WP_017978021.1

40. Deoxy D ribose transport via proton symport periplasm (DRIBtpp)
   H+ [periplasm] + Deoxyribose [periplasm] ⇌ H+ [cytosol] + Deoxyribose [cytosol]

41. 1-deoxy-d-xyluose transport (DXYLUDtpp)
   H+ [periplasm] + 1-deoxy-D-xylulose [periplasm] → 1-deoxy-D-xylulose [cytosol] + H+ [cytosol]

42. Ethanol reversible transport via diffusion (periplasm) (ETOHtrpp)
   Ethanol [periplasm] ⇌ Ethanol [cytosol]
   Genes: none (spontaneous)

43. Fatty-acid--CoA ligase (isobutanoate transport via vectoral Co-A coupling) (FACOAL40It2pp)
   ATP [cytosol] + CoA [cytosol] + H+ [periplasm] + Isobutyrate [periplasm] → AMP [cytosol] + H+ [cytosol] + Diphosphate [cytosol] + Isobutyryl-CoA [cytosol]
   Genes: WP_017978186.1

44. Fatty-acid--CoA ligase (butanoate transport via vectoral Co-A coupling) (FACOAL40t2pp)
   ATP [cytosol] + CoA [cytosol] + Butyrate (n-C4:0) [periplasm] + H+ [periplasm] → AMP [cytosol] + Butanoyl-CoA [cytosol] + H+ [cytosol] + Diphosphate [cytosol]
   Genes: WP_017978186.1

45. Fatty-acid--CoA ligase (isovalerate transport via vectoral Co-A coupling) (FACOAL50It2pp)
   ATP [cytosol] + CoA [cytosol] + H+ [periplasm] + 3-Methylbutanoic acid [periplasm] → AMP [cytosol] + H+ [cytosol] + Diphosphate [cytosol] + Isovaleryl-CoA [cytosol]
   Genes: WP_017978186.1

46. Formamide transport (FOAMtrpp)
   Formamide [cytosol] ⇌ Formamide [periplasm]

47. Formate transport via diffusion (cytoplasm to periplasm) (FORtppi)
   Formate [cytosol] → Formate [periplasm]

48. L-fucose transport via proton symport (periplasm) (FUCtpp)
   L-Fucose [periplasm] + H+ [periplasm] ⇌ L-Fucose [cytosol] + H+ [cytosol]
   Genes: WP_017979960.1

49. Fumarate transport via proton symport (2 H) (periplasm) (FUMt2_2pp)
   Fumarate [periplasm] + 2 H+ [periplasm] → Fumarate [cytosol] + 2 H+ [cytosol]
   Genes: WP_017979664.1

50. D-galactonate transport via proton symport (periplasm) (GALCTNt2pp)
   D-Galactonate [periplasm] + H+ [periplasm] → D-Galactonate [cytosol] + H+ [cytosol]
   Genes: WP_017979823.1

51. D-galacturonate transport via proton symport, reversible (periplasm) (GALURt2rpp)
   D-Galacturonate [periplasm] + H+ [periplasm] ⇌ D-Galacturonate [cytosol] + H+ [cytosol]
   Genes: WP_017977495.1 or WP_017979823.1

52. D-glucose transport in via proton symport (periplasm) (GLCt2pp)
   D-Glucose [periplasm] + H+ [periplasm] → D-Glucose [cytosol] + H+ [cytosol]
   Genes: WP_017979735.1

53. D-glucuronate transport via proton symport, reversible (periplasm) (GLCURt2rpp)
   D-Glucuronate [periplasm] + H+ [periplasm] ⇌ D-Glucuronate [cytosol] + H+ [cytosol]
   Genes: WP_017977495.1 or WP_017979823.1

54. L-glutamate transport via proton symport, reversible (periplasm) (GLUt2rpp)
   L-Glutamate [periplasm] + H+ [periplasm] ⇌ L-Glutamate [cytosol] + H+ [cytosol]
   Genes: WP_062126785.1

55. Glycolate transport via proton symport, reversible (periplasm) (GLYCLTt2rpp)
   Glycolate [periplasm] + H+ [periplasm] ⇌ Glycolate [cytosol] + H+ [cytosol]
   Genes: WP_017978021.1

56. Glycolate transport via sodium symport (periplasm) (GLYCLTt4pp)
   Glycolate [periplasm] + Sodium [periplasm] → Glycolate [cytosol] + Sodium [cytosol]
   Genes: WP_017977395.1

57. Glycerol transport via channel (periplasm) (GLYCtpp)
   Glycerol [cytosol] ⇌ Glycerol [periplasm]
   Genes: none (spontaneous)

58. Glutathione export via ABC system (cytoplasm to periplasm) (GTHRDabc2pp)
   ATP [cytosol] + Reduced glutathione [cytosol] + H2O [cytosol] → ADP [cytosol] + H+ [cytosol] + Phosphate [cytosol] + Reduced glutathione [periplasm]

59. H2O transport via diffusion (periplasm) (H2Otpp)
   H2O [periplasm] ⇌ H2O [cytosol]
   Genes: none (spontaneous)

60. Hexanoate transport via proton symport, reversible (periplasm) (HEXt2rpp)
   H+ [periplasm] + Hexanoate (n-C6:0) [periplasm] ⇌ H+ [cytosol] + Hexanoate (n-C6:0) [cytosol]

61. L-histidine reversible transport via proton symport (periplasm) (HISt2rpp)
   H+ [periplasm] + L-Histidine [periplasm] ⇌ H+ [cytosol] + L-Histidine [cytosol]
   Genes: WP_081609149.1

62. Hypoxanthine transport (periplasm) (HYXNtpp)
   Hypoxanthine [periplasm] ⇌ Hypoxanthine [cytosol]

63. ICITt kt (ICITt_kt)
   H+ [periplasm] + Isocitrate [periplasm] ⇌ H+ [cytosol] + Isocitrate [cytosol]

64. Lactose transport via proton aniport (periplasm) (LCTSt3ipp)
   Lactose [cytosol] + H+ [periplasm] → H+ [cytosol] + Lactose [periplasm]
   Genes: WP_017980448.1 or WP_018250729.1

65. L-lactate reversible transport via proton symport (periplasm) (L_LACt2rpp)
   H+ [periplasm] + L-Lactate [periplasm] ⇌ H+ [cytosol] + L-Lactate [cytosol]
   Genes: WP_017978021.1

66. D-Malate transport via proton symport (2 H) (periplasm) (MALDt2_2pp)
   2 H+ [periplasm] + D-Malate [periplasm] → 2 H+ [cytosol] + D-Malate [cytosol]
   Genes: WP_017979664.1

67. Malate transport via proton symport (2 H) (periplasm) (MALt2_2pp)
   2 H+ [periplasm] + L-Malate [periplasm] → 2 H+ [cytosol] + L-Malate [cytosol]
   Genes: WP_017979664.1

68. Methanol reversible transport via diffusion (periplasm) (MEOHtrpp)
   Methanol [periplasm] ⇌ Methanol [cytosol]
   Genes: none (spontaneous)

69. Nitrate transport in via proton symport (periplasm) (NO3t2pp)
   H+ [periplasm] + Nitrate [periplasm] → H+ [cytosol] + Nitrate [cytosol]

70. Oxaloacetate transport via proton symport 2 H  periplasm (OAAt2_2pp)
   2 H+ [periplasm] + Oxaloacetate [periplasm] → 2 H+ [cytosol] + Oxaloacetate [cytosol]
   Genes: WP_017979664.1

71. Orotate transport via proton symport (2 H) (periplasm) (OROTt2_2pp)
   2 H+ [periplasm] + Orotate [periplasm] → 2 H+ [cytosol] + Orotate [cytosol]
   Genes: WP_017979664.1

72. Phosphatidate transport via ABC system (n-C12:0, periplasm) (PA120abcpp)
   ATP [cytosol] + H2O [cytosol] + 1,2-didodecanoyl-sn-glycerol 3-phosphate [cytosol] → ADP [cytosol] + H+ [cytosol] + Phosphate [cytosol] + 1,2-didodecanoyl-sn-glycerol 3-phosphate [periplasm]
   Genes: WP_017977491.1 or WP_017980463.1

73. Phosphatidate transport via ABC system (n-C14:0, periplasm) (PA140abcpp)
   ATP [cytosol] + H2O [cytosol] + 1,2-ditetradecanoyl-sn-glycerol 3-phosphate [cytosol] → ADP [cytosol] + H+ [cytosol] + Phosphate [cytosol] + 1,2-ditetradecanoyl-sn-glycerol 3-phosphate [periplasm]
   Genes: WP_017977491.1 or WP_017980463.1

74. Phosphatidate transport via ABC system (n-C14:1, periplasm) (PA141abcpp)
   ATP [cytosol] + H2O [cytosol] + 1,2-ditetradec-7-enoyl-sn-glycerol 3-phosphate [cytosol] → ADP [cytosol] + H+ [cytosol] + Phosphate [cytosol] + 1,2-ditetradec-7-enoyl-sn-glycerol 3-phosphate [periplasm]
   Genes: WP_017977491.1 or WP_017980463.1

75. Phosphatidate transport via ABC system (n-C16:0, periplasm) (PA160abcpp)
   ATP [cytosol] + H2O [cytosol] + 1,2-dihexadecanoyl-sn-glycerol 3-phosphate [cytosol] → ADP [cytosol] + H+ [cytosol] + Phosphate [cytosol] + 1,2-dihexadecanoyl-sn-glycerol 3-phosphate [periplasm]
   Genes: WP_017977491.1 or WP_017980463.1

76. Phosphatidate transport via ABC system (n-C16:1, periplasm) (PA161abcpp)
   ATP [cytosol] + H2O [cytosol] + 1,2-dihexadec-9-enoyl-sn-glycerol 3-phosphate [cytosol] → ADP [cytosol] + H+ [cytosol] + Phosphate [cytosol] + 1,2-dihexadec-9-enoyl-sn-glycerol 3-phosphate [periplasm]
   Genes: WP_017977491.1 or WP_017980463.1

77. Phosphatidate transport via ABC system (n-C18:0, periplasm) (PA180abcpp)
   ATP [cytosol] + H2O [cytosol] + 1,2-dioctadecanoyl-sn-glycerol 3-phosphate [cytosol] → ADP [cytosol] + H+ [cytosol] + Phosphate [cytosol] + 1,2-dioctadecanoyl-sn-glycerol 3-phosphate [periplasm]
   Genes: WP_017977491.1 or WP_017980463.1

78. Phosphatidate transport via ABC system (n-C18:1, periplasm) (PA181abcpp)
   ATP [cytosol] + H2O [cytosol] + 1,2-dioctadec-11-enoyl-sn-glycerol 3-phosphate [cytosol] → ADP [cytosol] + H+ [cytosol] + Phosphate [cytosol] + 1,2-dioctadec-11-enoyl-sn-glycerol 3-phosphate [periplasm]
   Genes: WP_017977491.1 or WP_017980463.1

79. Phenylacetic acid transport via sodium symport MSF (PACt3)
   Sodium [periplasm] + Phenylacetic acid [periplasm] ⇌ Sodium [cytosol] + Phenylacetic acid [cytosol]
   Genes: WP_017977395.1

80. Phosphatidylethanolamine transport via ABC system (n-C12:0, periplasm) (PE120abcpp)
   ATP [cytosol] + H2O [cytosol] + Phosphatidylethanolamine (didodecanoyl, n-C12:0) [cytosol] → ADP [cytosol] + H+ [cytosol] + Phosphate [cytosol] + Phosphatidylethanolamine (didodecanoyl, n-C12:0) [periplasm]
   Genes: WP_017977491.1 or WP_017980463.1

81. Phosphatidylethanolamine transport via ABC system (n-C14:0, periplasm) (PE140abcpp)
   ATP [cytosol] + H2O [cytosol] + Phosphatidylethanolamine (ditetradecanoyl, n-C14:0) [cytosol] → ADP [cytosol] + H+ [cytosol] + Phosphate [cytosol] + Phosphatidylethanolamine (ditetradecanoyl, n-C14:0) [periplasm]
   Genes: WP_017977491.1 or WP_017980463.1

82. Phosphatidylethanolamine transport via ABC system (n-C14:1, periplasm) (PE141abcpp)
   ATP [cytosol] + H2O [cytosol] + Phosphatidylethanolamine (ditetradec-7-enoyl, n-C14:1) [cytosol] → ADP [cytosol] + H+ [cytosol] + Phosphate [cytosol] + Phosphatidylethanolamine (ditetradec-7-enoyl, n-C14:1) [periplasm]
   Genes: WP_017977491.1 or WP_017980463.1

83. Phosphatidylethanolamine transport via ABC system (n-C16:0, periplasm) (PE160abcpp)
   ATP [cytosol] + H2O [cytosol] + Phosphatidylethanolamine (dihexadecanoyl, n-C16:0) [cytosol] → ADP [cytosol] + H+ [cytosol] + Phosphate [cytosol] + Phosphatidylethanolamine (dihexadecanoyl, n-C16:0) [periplasm]
   Genes: WP_017977491.1 or WP_017980463.1

84. Phosphatidylethanolamine transport via ABC system (n-C16:1, periplasm) (PE161abcpp)
   ATP [cytosol] + H2O [cytosol] + Phosphatidylethanolamine (dihexadec-9enoyl, n-C16:1) [cytosol] → ADP [cytosol] + H+ [cytosol] + Phosphate [cytosol] + Phosphatidylethanolamine (dihexadec-9enoyl, n-C16:1) [periplasm]
   Genes: WP_017977491.1 or WP_017980463.1

85. Phosphatidylethanolamine transport via ABC system (n-C18:0, periplasm) (PE180abcpp)
   ATP [cytosol] + H2O [cytosol] + Phosphatidylethanolamine (dioctadecanoyl, n-C18:0) [cytosol] → ADP [cytosol] + H+ [cytosol] + Phosphate [cytosol] + Phosphatidylethanolamine (dioctadecanoyl, n-C18:0) [periplasm]
   Genes: WP_017977491.1 or WP_017980463.1

86. Phosphatidylethanolamine transport via ABC system (n-C18:1, periplasm) (PE181abcpp)
   ATP [cytosol] + H2O [cytosol] + Phosphatidylethanolamine (dioctadec-11-enoyl, n-C18:1) [cytosol] → ADP [cytosol] + H+ [cytosol] + Phosphate [cytosol] + Phosphatidylethanolamine (dioctadec-11-enoyl, n-C18:1) [periplasm]
   Genes: WP_017977491.1 or WP_017980463.1

87. Phosphatidylglycerol transport via ABC system (n-C12:0, periplasm) (PG120abcpp)
   ATP [cytosol] + H2O [cytosol] + Phosphatidylglycerol (didodecanoyl, n-C12:0) [cytosol] → ADP [cytosol] + H+ [cytosol] + Phosphate [cytosol] + Phosphatidylglycerol (didodecanoyl, n-C12:0) [periplasm]
   Genes: WP_017977491.1 or WP_017980463.1

88. Phosphatidylglycerol transport via ABC system (n-C14:0, periplasm) (PG140abcpp)
   ATP [cytosol] + H2O [cytosol] + Phosphatidylglycerol (ditetradecanoyl, n-C14:0) [cytosol] → ADP [cytosol] + H+ [cytosol] + Phosphate [cytosol] + Phosphatidylglycerol (ditetradecanoyl, n-C14:0) [periplasm]
   Genes: WP_017977491.1 or WP_017980463.1

89. Phosphatidylglycerol transport via ABC system (n-C14:1, periplasm) (PG141abcpp)
   ATP [cytosol] + H2O [cytosol] + Phosphatidylglycerol (ditetradec-7-enoyl, n-C14:1) [cytosol] → ADP [cytosol] + H+ [cytosol] + Phosphate [cytosol] + Phosphatidylglycerol (ditetradec-7-enoyl, n-C14:1) [periplasm]
   Genes: WP_017977491.1 or WP_017980463.1

90. Phosphatidylglycerol transport via ABC system (n-C16:0, periplasm) (PG160abcpp)
   ATP [cytosol] + H2O [cytosol] + Phosphatidylglycerol (dihexadecanoyl, n-C16:0) [cytosol] → ADP [cytosol] + H+ [cytosol] + Phosphate [cytosol] + Phosphatidylglycerol (dihexadecanoyl, n-C16:0) [periplasm]
   Genes: WP_017977491.1 or WP_017980463.1

91. Phosphatidylglycerol transport via ABC system (n-C16:1, periplasm) (PG161abcpp)
   ATP [cytosol] + H2O [cytosol] + Phosphatidylglycerol (dihexadec-9-enoyl, n-C16:1) [cytosol] → ADP [cytosol] + H+ [cytosol] + Phosphate [cytosol] + Phosphatidylglycerol (dihexadec-9-enoyl, n-C16:1) [periplasm]
   Genes: WP_017977491.1 or WP_017980463.1

92. Phosphatidylglycerol transport via ABC system (n-C18:0, periplasm) (PG180abcpp)
   ATP [cytosol] + H2O [cytosol] + Phosphatidylglycerol (dioctadecanoyl, n-C18:0) [cytosol] → ADP [cytosol] + H+ [cytosol] + Phosphate [cytosol] + Phosphatidylglycerol (dioctadecanoyl, n-C18:0) [periplasm]
   Genes: WP_017977491.1 or WP_017980463.1

93. Phosphatidylglycerol transport via ABC system (n-C18:1, periplasm) (PG181abcpp)
   ATP [cytosol] + H2O [cytosol] + Phosphatidylglycerol (dioctadec-11-enoyl, n-C18:1) [cytosol] → ADP [cytosol] + H+ [cytosol] + Phosphate [cytosol] + Phosphatidylglycerol (dioctadec-11-enoyl, n-C18:1) [periplasm]
   Genes: WP_017977491.1 or WP_017980463.1

94. Phosphatidylglycerophosphate transport via ABC system (n-C12:0, periplasm) (PGP120abcpp)
   ATP [cytosol] + H2O [cytosol] + Phosphatidylglycerophosphate (didodecanoyl, n-C12:0) [cytosol] → ADP [cytosol] + H+ [cytosol] + Phosphate [cytosol] + Phosphatidylglycerophosphate (didodecanoyl, n-C12:0) [periplasm]
   Genes: WP_017977491.1 or WP_017980463.1

95. Phosphatidylglycerophosphate transport via ABC system (n-C14:0, periplasm) (PGP140abcpp)
   ATP [cytosol] + H2O [cytosol] + Phosphatidylglycerophosphate (ditetradecanoyl, n-C14:0) [cytosol] → ADP [cytosol] + H+ [cytosol] + Phosphate [cytosol] + Phosphatidylglycerophosphate (ditetradecanoyl, n-C14:0) [periplasm]
   Genes: WP_017977491.1 or WP_017980463.1

96. Phosphatidylglycerophosphate transport via ABC system (n-C14:1, periplasm) (PGP141abcpp)
   ATP [cytosol] + H2O [cytosol] + Phosphatidylglycerophosphate (ditetradec-7-enoyl, n-C14:1) [cytosol] → ADP [cytosol] + H+ [cytosol] + Phosphate [cytosol] + Phosphatidylglycerophosphate (ditetradec-7-enoyl, n-C14:1) [periplasm]
   Genes: WP_017977491.1 or WP_017980463.1

97. Phosphatidylglycerophosphate transport via ABC system (n-C16:0, periplasm) (PGP160abcpp)
   ATP [cytosol] + H2O [cytosol] + Phosphatidylglycerophosphate (dihexadecanoyl, n-C16:0) [cytosol] → ADP [cytosol] + H+ [cytosol] + Phosphate [cytosol] + Phosphatidylglycerophosphate (dihexadecanoyl, n-C16:0) [periplasm]
   Genes: WP_017977491.1 or WP_017980463.1

98. Phosphatidylglycerophosphate transport via ABC system (n-C16:1, periplasm) (PGP161abcpp)
   ATP [cytosol] + H2O [cytosol] + Phosphatidylglycerophosphate (dihexadec-9-enoyl, n-C16:1) [cytosol] → ADP [cytosol] + H+ [cytosol] + Phosphate [cytosol] + Phosphatidylglycerophosphate (dihexadec-9-enoyl, n-C16:1) [periplasm]
   Genes: WP_017977491.1 or WP_017980463.1

99. Phosphatidylglycerophosphate transport via ABC system (n-C18:0, periplasm) (PGP180abcpp)
   ATP [cytosol] + H2O [cytosol] + Phosphatidylglycerophosphate (dioctadecanoyl, n-C18:0) [cytosol] → ADP [cytosol] + H+ [cytosol] + Phosphate [cytosol] + Phosphatidylglycerophosphate (dioctadecanoyl, n-C18:0) [periplasm]
   Genes: WP_017977491.1 or WP_017980463.1

100. Phosphatidylglycerophosphate transport via ABC system (n-C18:1, periplasm) (PGP181abcpp)
   ATP [cytosol] + H2O [cytosol] + Phosphatidylglycerophosphate (dioctadec-11-enoyl, n-C18:1) [cytosol] → ADP [cytosol] + H+ [cytosol] + Phosphate [cytosol] + Phosphatidylglycerophosphate (dioctadec-11-enoyl, n-C18:1) [periplasm]
   Genes: WP_017977491.1 or WP_017980463.1

101. L-phenylalanine reversible transport via proton symport (periplasm) (PHEt2rpp)
   H+ [periplasm] + L-Phenylalanine [periplasm] ⇌ H+ [cytosol] + L-Phenylalanine [cytosol]
   Genes: WP_081609149.1

102. Inorganic diphosphatase (one proton translocation) (periplasm) (PPA_1pp), EC 3.6.1.1
   H2O [cytosol] + Diphosphate [cytosol] → 2 Phosphate [cytosol] + H+ [periplasm]
   Genes: WP_017977812.1

103. Na+/Propionate symporter (periplasm) (PPAt4pp)
   Sodium [periplasm] + Propionate (n-C3:0) [periplasm] → Sodium [cytosol] + Propionate (n-C3:0) [cytosol]

104. L-Prolinylglycine (Pro-Gly) transport via ABC system (periplasm) (PROGLYabcpp)
   ATP [cytosol] + H2O [cytosol] + L-Prolinylglycine [periplasm] → ADP [cytosol] + H+ [cytosol] + Phosphate [cytosol] + L-Prolinylglycine [cytosol]

105. Salmochelin S4 transport via ABC system periplasm (SALCHS4abcpp)
   ATP [cytosol] + H2O [cytosol] + Salmochelin-S4 [cytosol] → ADP [cytosol] + H+ [cytosol] + Phosphate [cytosol] + Salmochelin-S4 [periplasm]

106. Succinate transport via proton symport (2 H) (periplasm) (SUCCt2_2pp)
   2 H+ [periplasm] + Succinate [periplasm] → 2 H+ [cytosol] + Succinate [cytosol]
   Genes: WP_017979664.1

107. Taurine transport via ABC system (periplasm) (TAURabcpp), EC 3.6.3.36
   ATP [cytosol] + H2O [cytosol] + Taurine [periplasm] → ADP [cytosol] + H+ [cytosol] + Phosphate [cytosol] + Taurine [cytosol]

108. L-tryptophan reversible transport via proton symport (periplasm) (TRPt2rpp)
   H+ [periplasm] + L-Tryptophan [periplasm] ⇌ H+ [cytosol] + L-Tryptophan [cytosol]
   Genes: WP_081609149.1

109. L-tyrosine reversible transport via proton symport (periplasm) (TYRt2rpp)
   H+ [periplasm] + L-Tyrosine [periplasm] ⇌ H+ [cytosol] + L-Tyrosine [cytosol]
   Genes: WP_081609149.1

110. L-valine reversible transport via proton symport (periplasm) (VALt2rpp)
   H+ [periplasm] + L-Valine [periplasm] ⇌ H+ [cytosol] + L-Valine [cytosol]

111. L-arabinose transport via proton symport (periplasm) (ARBt2rpp)
   L-Arabinose [periplasm] + H+ [periplasm] ⇌ L-Arabinose [cytosol] + H+ [cytosol]

112. L-arabinose transport via proton antiport (periplasm) (ARBt3ipp)
   L-Arabinose [cytosol] + H+ [periplasm] → H+ [cytosol] + L-Arabinose [periplasm]
   Genes: WP_017980448.1 or WP_018250729.1

113. D-arabinose transport via proton symport (periplasm) (DARBt2rpp)
   H+ [periplasm] + D Arabinose [periplasm] → H+ [cytosol] + D Arabinose [cytosol]
   Genes: WP_017978844.1

114. D-arabinose transport via proton antiport (periplasm) (DARBt3ipp)
   H+ [periplasm] + D Arabinose [cytosol] → H+ [cytosol] + D Arabinose [periplasm]
   Genes: WP_017979736.1 or WP_017980448.1

115. Indole transport via proton symport, irreversible (periplasm) (INDOLEt2pp)
   H+ [cytosol] + Indole [cytosol] → H+ [periplasm] + Indole [periplasm]
   Genes: WP_017979394.1 or (WP_017979393.1 and WP_017979394.1) or (WP_017979393.1 and WP_017979394.1 and WP_033374114.1) or (WP_017979394.1 and WP_033374114.1 and WP_062126454.1)

116. Indole transport via proton symport, reversible (periplasm) (INDOLEt2rpp)
   H+ [periplasm] + Indole [periplasm] ⇌ H+ [cytosol] + Indole [cytosol]

117. Melibiose transport in via symport (periplasm) (MELIBt2pp)
   H+ [periplasm] + Melibiose [periplasm] → H+ [cytosol] + Melibiose [cytosol]
   Genes: WP_017979680.1

118. Melibiose transport in via antiport (periplasm) (MELIBt3ipp)
   Melibiose [cytosol] + H+ [periplasm] → H+ [cytosol] + Melibiose [periplasm]
   Genes: WP_017980448.1 or WP_018250729.1

Genes: WP_020486424.1, WP_017979664.1, WP_017977395.1, WP_017980448.1, WP_018250729.1, WP_017979449.1, WP_017978122.1, WP_062126785.1, WP_017978844.1, WP_017979736.1, WP_017978021.1, WP_017978186.1, WP_017979960.1, WP_017979823.1, WP_017977495.1, WP_017979735.1, WP_081609149.1, WP_017979394.1, WP_017979393.1, WP_033374114.1, WP_062126454.1, WP_017979680.1, WP_017977491.1, WP_017980463.1, WP_017977812.1